A KEGG organism pathway
Organism: Pseudomonas trivialis (Prokaryotes > Bacteria > other Gammaproteobacteria > Pseudomonas)
Projected from a reference pathway through KEGG orthologs, so not all of it need apply to this organism.

[Reaction sequence 1]
1) L-Arginine => N2-Succinyl-L-arginine. Succinyl-CoA + L-Arginine <=> CoA + N2-Succinyl-L-arginine (R00832, EC 2.3.1.109). Catalysed by arginine N-succinyltransferase: AA957_21050, AA957_21055.
2) N2-Succinyl-L-arginine => N2-Succinyl-L-ornithine. N2-Succinyl-L-arginine + 2 H2O <=> N2-Succinyl-L-ornithine + CO2 + 2 Ammonia (R04189, EC 3.5.3.23). Catalysed by succinylarginine dihydrolase: AA957_21065.
3) N2-Succinyl-L-ornithine => N-Succinyl-L-glutamate 5-semialdehyde. N2-Succinyl-L-ornithine + 2-Oxoglutarate <=> N-Succinyl-L-glutamate 5-semialdehyde + L-Glutamate (R04217, EC 2.6.1.81). Catalysed by succinylornithine aminotransferase: argD (AA957_21045).
4) N-Succinyl-L-glutamate 5-semialdehyde => N-Succinyl-L-glutamate. N-Succinyl-L-glutamate 5-semialdehyde + NAD+ + H2O <=> N-Succinyl-L-glutamate + NADH + H+ (R05049, EC 1.2.1.71). Catalysed by succinylglutamic semialdehyde dehydrogenase: astD (AA957_21060).
5) N-Succinyl-L-glutamate => L-Glutamate. N-Succinyl-L-glutamate + H2O <=> L-Glutamate + Succinate (R00411, EC 3.5.1.96). Catalysed by succinylglutamate desuccinylase: AA957_21075.

[Reaction sequence 2]
1) L-Glutamate => L-Glutamyl 5-phosphate. ATP + L-Glutamate <=> ADP + L-Glutamyl 5-phosphate (R00239, EC 2.7.2.11). Catalysed by glutamate 5-kinase: AA957_19165.
2) L-Glutamyl 5-phosphate => L-Glutamate 5-semialdehyde. L-Glutamate 5-semialdehyde + Orthophosphate + NADP+ <=> L-Glutamyl 5-phosphate + NADPH + H+ (R03313, EC 1.2.1.41). Catalysed by glutamate-5-semialdehyde dehydrogenase: AA957_17975.
3) L-Glutamate 5-semialdehyde <=> (S)-1-Pyrroline-5-carboxylate. L-Glutamate 5-semialdehyde <=> (S)-1-Pyrroline-5-carboxylate + H2O (R03314). Non-enzymatic.
4) (S)-1-Pyrroline-5-carboxylate <=> L-Proline. L-Proline + NADP+ <=> (S)-1-Pyrroline-5-carboxylate + NADPH + H+ (R01251, EC 1.5.1.2). Catalysed by pyrroline-5-carboxylate reductase: AA957_16240, AA957_28150.

[Reaction sequence 3]
1) L-Proline => (S)-1-Pyrroline-5-carboxylate. L-Proline + Quinone <=> (S)-1-Pyrroline-5-carboxylate + Hydroquinone (R01253, EC 1.5.5.2). Catalysed by RHH-type transcriptional regulator, proline utilization regulon repressor / proline dehydrogenase / delta 1-pyrroline-5-carboxylate dehydrogenase: putA (AA957_11820).
2) (S)-1-Pyrroline-5-carboxylate <=> L-Glutamate 5-semialdehyde. L-Glutamate 5-semialdehyde <=> (S)-1-Pyrroline-5-carboxylate + H2O (R03314). Non-enzymatic.
3) L-Glutamate 5-semialdehyde => L-Glutamate. L-Glutamate 5-semialdehyde + NADP+ + H2O <=> L-Glutamate + NADPH + H+ (R13148, EC 1.2.1.88). Catalysed by RHH-type transcriptional regulator, proline utilization regulon repressor / proline dehydrogenase / delta 1-pyrroline-5-carboxylate dehydrogenase: putA.

[Reaction sequence 4 (genes listed for only part of it)]
1) Putrescine => N-Acetylputrescine. Reaction R01156. No gene is listed for this step.
2) N-Acetylputrescine => N4-Acetylaminobutanal. N-Acetylputrescine + H2O + Oxygen <=> N4-Acetylaminobutanal + Ammonia + Hydrogen peroxide (R04025, EC 1.4.3.4). Catalysed by monoamine oxidase: AA957_24580.
3) N4-Acetylaminobutanal => 4-Acetamidobutanoate. N4-Acetylaminobutanal + NAD+ + H2O <=> 4-Acetamidobutanoate + NADH + H+ (R05050, EC 1.2.1.3). Catalysed by aldehyde dehydrogenase (NAD+): AA957_24605.
4) 4-Acetamidobutanoate => 4-Aminobutanoate. Reaction R01987. No gene is listed for this step.

[Further reactions]
* L-Arginine => Agmatine. L-Arginine <=> Agmatine + CO2 (R00566, EC 4.1.1.19). Catalysed by arginine decarboxylase: AA957_02005; arginine decarboxylase: AA957_10945.
* gamma-L-Glutamylputrescine => gamma-Glutamyl-gamma-aminobutyraldehyde. gamma-L-Glutamylputrescine + H2O + Oxygen <=> gamma-Glutamyl-gamma-aminobutyraldehyde + Ammonia + Hydrogen peroxide (R07415, EC 1.4.3.-). Catalysed by gamma-glutamylputrescine oxidase: AA957_02320, AA957_15265, AA957_23765, AA957_24885.
* (S)-1-Pyrroline-5-carboxylate <=> L-Proline. L-Proline + NAD+ <=> (S)-1-Pyrroline-5-carboxylate + NADH + H+ (R01248, EC 1.5.1.2). Catalysed by pyrroline-5-carboxylate reductase: AA957_16240, AA957_28150.
* L-Ornithine => Putrescine. L-Ornithine <=> Putrescine + CO2 (R00670, EC 4.1.1.17). Catalysed by ornithine decarboxylase: AA957_09925.
* 4-Guanidinobutanamide => 4-Guanidinobutanoate. 4-Guanidinobutanamide + H2O <=> 4-Guanidinobutanoate + Ammonia (R03180, EC 3.5.1.4). Catalysed by amidase: AA957_07145, AA957_27780, AA957_20925.
* 4-Guanidinobutanoate <=> 4-Aminobutanoate. 4-Guanidinobutanoate + H2O <=> 4-Aminobutanoate + Urea (R01990, EC 3.5.3.7). Catalysed by guanidinobutyrase: AA957_22280.
* 5-Guanidino-2-oxopentanoate => 4-Guanidinobutanal. 5-Guanidino-2-oxopentanoate <=> 4-Guanidinobutanal + CO2 (R03178, EC 4.1.1.75). Catalysed by 5-guanidino-2-oxopentanoate decarboxylase: AA957_03675.
* 4-Guanidinobutanal => 4-Guanidinobutanoate. 4-Guanidinobutanal + NAD+ + H2O <=> 4-Guanidinobutanoate + NADH + H+ (R03177, EC 1.2.1.54). Catalysed by 4-guanidinobutyraldehyde dehydrogenase / NAD-dependent aldehyde dehydrogenase: AA957_15240.
* Agmatine => N-Carbamoylputrescine. Agmatine + H2O <=> N-Carbamoylputrescine + Ammonia (R01416, EC 3.5.3.12). Catalysed by agmatine deiminase: AA957_12990.
* N-Carbamoylputrescine => Putrescine. N-Carbamoylputrescine + H2O <=> Putrescine + CO2 + Ammonia (R01152, EC 3.5.1.53). Catalysed by N-carbamoylputrescine amidase: AA957_03755.
* 4-Aminobutyraldehyde => 4-Aminobutanoate. 4-Aminobutyraldehyde + NADP+ + H2O <=> 4-Aminobutanoate + NADPH + H+ (R01986, EC 1.2.1.3). Catalysed by aldehyde dehydrogenase (NAD+): AA957_24605.
* 4-Aminobutyraldehyde => 4-Aminobutanoate. 4-Aminobutyraldehyde + NAD+ + H2O <=> 4-Aminobutanoate + NADH + H+ (R02549, EC 1.2.1.19, 1.2.1.3, 1.2.1.-). Catalysed by aldehyde dehydrogenase (NAD+): AA957_24605; aminobutyraldehyde dehydrogenase: AA957_08025, AA957_08050; 4-guanidinobutyraldehyde dehydrogenase / NAD-dependent aldehyde dehydrogenase: AA957_15240.
* Putrescine => 4-Aminobutyraldehyde. Putrescine + Pyruvate <=> 4-Aminobutyraldehyde + L-Alanine (R08714, EC 2.6.1.113). Catalysed by putrescine---pyruvate transaminase: AA957_15840.
* Carboxyspermidine => Spermidine. Carboxyspermidine <=> Spermidine + CO2 (R09081, EC 4.1.1.96). Catalysed by carboxynorspermidine decarboxylase: AA957_26340.
* Spermidine => 4-Aminobutyraldehyde. Spermidine + Oxygen + H2O <=> 1,3-Diaminopropane + 4-Aminobutyraldehyde + Hydrogen peroxide (R01914, EC 1.5.99.6). Catalysed by spermidine dehydrogenase: AA957_08055.
* Spermidine => 4-Aminobutyraldehyde. Spermidine + Acceptor + H2O <=> 1,3-Diaminopropane + 4-Aminobutyraldehyde + Reduced acceptor (R01915, EC 1.5.99.6). Catalysed by spermidine dehydrogenase: AA957_08055.
* Creatinine <=> Creatine. Creatinine + H2O <=> Creatine (R01884, EC 3.5.2.10). Catalysed by creatinine amidohydrolase: AA957_26440.
* Creatinine => N-Methylhydantoin. Creatinine + H2O <=> N-Methylhydantoin + Ammonia (R02922, EC 3.5.4.21). Catalysed by cytosine/creatinine deaminase: AA957_04305.
* N-Methylhydantoin <=> N-Carbamoylsarcosine. ATP + N-Methylhydantoin + 2 H2O <=> ADP + Orthophosphate + N-Carbamoylsarcosine (R03187, EC 3.5.2.14). Catalysed by N-methylhydantoinase A: AA957_28655; N-methylhydantoinase B: AA957_28650.
* L-Glutamate 5-semialdehyde => L-Glutamate. L-Glutamate 5-semialdehyde + NAD+ + H2O <=> L-Glutamate + NADH + H+ (R00245, EC 1.2.1.88). Catalysed by RHH-type transcriptional regulator, proline utilization regulon repressor / proline dehydrogenase / delta 1-pyrroline-5-carboxylate dehydrogenase: putA.
* (S)-1-Pyrroline-5-carboxylate => L-Glutamate. (S)-1-Pyrroline-5-carboxylate + NAD+ + 2 H2O <=> L-Glutamate + NADH + H+ (R00707, EC 1.2.1.88). Catalysed by RHH-type transcriptional regulator, proline utilization regulon repressor / proline dehydrogenase / delta 1-pyrroline-5-carboxylate dehydrogenase: putA.
* L-1-Pyrroline-3-hydroxy-5-carboxylate => Hydroxyproline. Hydroxyproline + NAD+ <=> L-1-Pyrroline-3-hydroxy-5-carboxylate + NADH + H+ (R03291, EC 1.5.1.2). Catalysed by pyrroline-5-carboxylate reductase: AA957_16240, AA957_28150.
* L-1-Pyrroline-3-hydroxy-5-carboxylate => Hydroxyproline. Hydroxyproline + NADP+ <=> L-1-Pyrroline-3-hydroxy-5-carboxylate + NADPH + H+ (R03293, EC 1.5.1.2). Catalysed by pyrroline-5-carboxylate reductase: AA957_16240, AA957_28150.
* L-4-Hydroxyglutamate semialdehyde => L-erythro-4-Hydroxyglutamate. L-erythro-4-Hydroxyglutamate + NADH + H+ <=> L-4-Hydroxyglutamate semialdehyde + NAD+ + H2O (R05051, EC 1.2.1.88). Catalysed by RHH-type transcriptional regulator, proline utilization regulon repressor / proline dehydrogenase / delta 1-pyrroline-5-carboxylate dehydrogenase: putA.
* L-erythro-4-Hydroxyglutamate => (4R)-4-Hydroxy-2-oxoglutarate. L-erythro-4-Hydroxyglutamate + 2-Oxoglutarate <=> (4R)-4-Hydroxy-2-oxoglutarate + L-Glutamate (R05052, EC 2.6.1.1). Catalysed by aspartate aminotransferase: AA957_22515.
* L-1-Pyrroline-3-hydroxy-5-carboxylate => L-erythro-4-Hydroxyglutamate. L-1-Pyrroline-3-hydroxy-5-carboxylate + NAD+ + 2 H2O <=> L-erythro-4-Hydroxyglutamate + NADH + H+ (R04444, EC 1.2.1.88). Catalysed by RHH-type transcriptional regulator, proline utilization regulon repressor / proline dehydrogenase / delta 1-pyrroline-5-carboxylate dehydrogenase: putA.
* L-1-Pyrroline-3-hydroxy-5-carboxylate => L-erythro-4-Hydroxyglutamate. L-1-Pyrroline-3-hydroxy-5-carboxylate + NADP+ + 2 H2O <=> L-erythro-4-Hydroxyglutamate + NADPH + H+ (R04445, EC 1.2.1.88). Catalysed by RHH-type transcriptional regulator, proline utilization regulon repressor / proline dehydrogenase / delta 1-pyrroline-5-carboxylate dehydrogenase: putA.
* L-Ornithine <=> L-Proline. L-Ornithine <=> L-Proline + Ammonia (R00671, EC 4.3.1.12). Catalysed by ornithine cyclodeaminase: AA957_04000.
* Peptide => L-Proline. Peptide + H2O <=> L-Proline + Peptide (R00135, EC 3.4.11.5). Catalysed by proline iminopeptidase: AA957_06020, AA957_12225.
* Carboxynorspermidine => Norspermidine. Carboxynorspermidine <=> Norspermidine + CO2 (R09082, EC 4.1.1.96). Catalysed by carboxynorspermidine decarboxylase: AA957_26340.

[Other genes on the map]
* AA957_00235: arginine aminotransferase [K02028; EC 7.4.2.1]

The pathway described above: Arginine and proline metabolism - Pseudomonas trivialis
KEGG pathway ptv00330
Class: Metabolism > Amino acid metabolism

[Modules complete in this genome]
* Proline biosynthesis, glutamate => proline (M00015)
* Arginine succinyltransferase pathway, arginine => glutamate (M00879)
* Proline degradation, proline => glutamate (M00970)
